Nicotinate and nicotinamide metabolism in Haemonchus contortus
Subsystem of Haecon_GEMv04 (haecon-GEM), a genome-scale metabolic model of Haemonchus contortus. It holds 23 reactions and 17 genes.

reaction | equation | compartment | EC | gene rule | PMID
MAR00712: Isocitrate:NADP+ oxidoreductase (decarboxylating) | isocitrate + NADP+ <=> AKG + CO2 + NADPH | peroxisome | 1.1.1.42 | V3C99_008366 | 15173171, 10521434
MAR03992: NADH:ferricytochrome-b5 oxidoreductase | 2 ferricytochrome B5 + NADH <=> 2 ferrocytochrome B5 + H+ + NAD+ | cytosol | 1.6.2.2 | V3C99_003640 or V3C99_016650 | 2500149, 6841358, 7294831, 8143727
MAR04228: 3-Hydroxyanthranilate:oxygen 3,4-oxidoreductase (decyclizing) | 3-hydroxyanthranilate + O2 => 2-amino-3-carboxymuconate semialdehyde + H+ | cytosol | 1.13.11.6 | V3C99_013905 | 12007609
MAR04259: nicotinamide-D-ribonucleotide amidohydrolase | H2O + nicotinamide D-ribonucleotide => H+ + NH3 + nicotinate ribonucleotide | cytosol | 3.5.1.42 | - | 7021549
MAR04252: nicotinate D-ribonucleotide phosphohydrolase | H2O + nicotinate ribonucleotide => nicotinate D-ribonucleoside + Pi | cytosol | 3.1.3.5 | V3C99_005535 or V3C99_017395 | 11690631, 17405878, 6284244, 7999131
MAR04662: Nicotinate D-ribonucleoside:orthophosphate ribosyltransferase | nicotinate D-ribonucleoside + Pi => H+ + nicotinate + ribose-1-phosphate | cytosol | 2.4.2.1 | V3C99_008499 | 2301, 37803
MAR04254: 5-phospho-alpha-D-ribose 1-diphosphate:nicotinate ligase (ADP, diphosphate-forming) | H+ + nicotinate + PRPP => nicotinate ribonucleotide + PPi | cytosol | 2.4.2.11 | V3C99_008956 | 17604275
MAR04257: ATP:nicotinamide-nucleotide adenylyltransferase | ATP + H+ + nicotinate ribonucleotide => deamido-NAD + PPi | cytosol | 2.7.7.1, 2.7.7.18 | V3C99_004953 | -
MAR04255: Deamino-NAD+ nucleotidohydrolase | deamido-NAD + H2O => AMP + 2 H+ + nicotinate ribonucleotide | cytosol | 3.6.1.22, 3.6.1.9 | V3C99_000727 | 11579996, 11946484
MAR04260: Deamido-NAD+:L-glutamine amido-ligase (AMP-forming) | ATP + deamido-NAD + glutamine + H2O => AMP + glutamate + H+ + NAD+ + PPi | cytosol | 6.3.5.1 | V3C99_007681 | 11947665, 12547821, 2107886
MAR04261: deamido-NAD+:ammonia ligase (AMP-forming) | ATP + deamido-NAD + NH3 => AMP + NAD+ + PPi | cytosol | 6.3.5.1 | V3C99_007681 | -
MAR08791 | H+ + nicotinamide + ribose-1-phosphate <=> nicotinamide ribonucleoside + Pi | cytosol | 2.4.2.1 | V3C99_008499 | -
MAR04264 | H2O + nicotinamide D-ribonucleotide => nicotinamide ribonucleoside + Pi | cytosol | 3.1.3.5 | V3C99_005535 or V3C99_017395 | -
MAR04267 | ATP + H+ + nicotinamide D-ribonucleotide => NAD+ + PPi | mitochondria | 2.7.7.1 | V3C99_004953 | -
MAR04270: NADP+ 2'-phosphohydrolase | H2O + NADP+ => NAD+ + Pi | cytosol | 3.1.3.2 | V3C99_006985 or V3C99_013194 or V3C99_014279 | -
MAR04276: ATP:nicotinamide-nucleotide adenylyltransferase | ATP + H+ + nicotinate ribonucleotide => deamido-NAD + PPi | nucleus | 2.7.7.1 | V3C99_004953 | -
MAR04278: deamido-NAD+:ammonia ligase (AMP-forming) | ATP + deamido-NAD + NH3 => AMP + NAD+ + PPi | nucleus | 6.3.5.1 | V3C99_007681 | -
MAR07623: NAD+:protein-L-arginine ADP-D-ribosyltransferase | [protein]-L-arginine + NAD+ => [protein]-omega-N-(ADP-D-ribosyl)-L-arginine + H+ + nicotinamide | cytosol | 2.4.2.31 | V3C99_007420 | -
MAR07676: S-Adenosyl-L-methionine:nicotinamide N-methyltransferase | nicotinamide + SAM => 1-methylnicotinamide + SAH | cytosol | 2.1.1.1 | V3C99_000078 or V3C99_002738 | -
MAR07625: NAD+:protein-L-arginine ADP-D-ribosyltransferase | [protein]-L-arginine + H2O + NAD+ => [protein] + H+ + N(omega)-(ADP-D-ribosyl)-L-arginine + nicotinamide | cytosol | 2.4.2.31 | V3C99_007420 | -
MAR08790 | ATP + H+ + nicotinamide D-ribonucleotide => NAD+ + PPi | nucleus | 2.7.7.1 | V3C99_004953 | -
MAR01542: Nicotinamide-Nucleotide Adenylyltransferase | ATP + H+ + nicotinamide D-ribonucleotide => NAD+ + PPi | cytosol | 2.7.4.6 | V3C99_004953 | -
MAR01554: Nicotinate-Nucleotide Adenylyltransferase, Mitochondrial | ATP + H+ + nicotinate ribonucleotide => PPi + deamido-NAD | mitochondria | 2.7.7.18 | V3C99_004953 | 12574164